A KEGG organism pathway
Organism: Yinghuangia sp. ASG 101 (Prokaryotes > Bacteria > Actinomycetota > Yinghuangia)
Genes are placed on KEGG's reference pathway by orthology. The organism may not use every step.

Reaction sequence 1:
1. L-Methionine => S-Adenosyl-L-methionine. Orthophosphate + Diphosphate + S-Adenosyl-L-methionine <=> ATP + L-Methionine + H2O (R00177, EC 2.5.1.6). Catalysed by S-adenosylmethionine synthetase: metK (LO772_05380).
2. S-Adenosyl-L-methionine => S-Adenosyl-L-homocysteine. S-Adenosyl-L-methionine + DNA cytosine <=> S-Adenosyl-L-homocysteine + 5-Methylcytosine in DNA (R04858, EC 2.1.1.37). Catalysed by DNA (cytosine-5)-methyltransferase 1: LO772_29610, LO772_07740, LO772_07745.
3. S-Adenosyl-L-homocysteine => L-Homocysteine. S-Adenosyl-L-homocysteine + H2O <=> Adenosine + L-Homocysteine (R00192, EC 3.13.2.1). Catalysed by adenosylhomocysteinase: ahcY (LO772_21735).
4. L-Serine + L-Homocysteine => L-Cystathionine. L-Serine + L-Homocysteine <=> L-Cystathionine + H2O (R01290, EC 4.2.1.22). Catalysed by cystathionine beta-synthase: LO772_20680.

Reaction sequence 2 (genes listed for only part of it):
1. L-Aspartate => 4-Phospho-L-aspartate. ATP + L-Aspartate <=> ADP + 4-Phospho-L-aspartate (R00480, EC 2.7.2.4). Catalysed by aspartate kinase: LO772_18995.
2. 4-Phospho-L-aspartate => L-Aspartate 4-semialdehyde. L-Aspartate 4-semialdehyde + Orthophosphate + NADP+ <=> 4-Phospho-L-aspartate + NADPH + H+ (R02291, EC 1.2.1.11). Catalysed by aspartate-semialdehyde dehydrogenase: LO772_19000.
3. L-Aspartate 4-semialdehyde <=> L-Homoserine. L-Homoserine + NAD+ <=> L-Aspartate 4-semialdehyde + NADH + H+ (R01773, EC 1.1.1.3). Catalysed by homoserine dehydrogenase: LO772_12165. Alternatively: L-Homoserine + NADP+ <=> L-Aspartate 4-semialdehyde + NADPH + H+ (R01775, EC 1.1.1.3). Catalysed by homoserine dehydrogenase: LO772_12165.
4. L-Homoserine <=> O-Succinyl-L-homoserine. Succinyl-CoA + L-Homoserine <=> CoA + O-Succinyl-L-homoserine (R01777, EC 2.3.1.46). Catalysed by homoserine O-acetyltransferase/O-succinyltransferase: LO772_32770, LO772_33015.
5. O-Succinyl-L-homoserine => L-Cystathionine. O-Succinyl-L-homoserine + L-Cysteine <=> L-Cystathionine + Succinate (R03260, EC 2.5.1.48). Catalysed by cystathionine gamma-synthase: LO772_20780.
6. From the product of step 3: L-Homoserine => O-Phospho-L-homoserine. ATP + L-Homoserine <=> ADP + O-Phospho-L-homoserine (R01771, EC 2.7.1.39). Catalysed by homoserine kinase: thrB (LO772_12155).
7. O-Phospho-L-homoserine => L-Cystathionine. Reaction R13363. No gene is listed for this step.
8. L-Cystathionine => L-Homocysteine. Reaction R01286. No gene is listed for this step.
9. L-Homocysteine => L-Methionine. 5-Methyltetrahydrofolate + L-Homocysteine <=> Tetrahydrofolate + L-Methionine (R00946, EC 2.1.1.13). Catalysed by 5-methyltetrahydrofolate--homocysteine methyltransferase: metH (LO772_28220). Alternatively: 5-Methyltetrahydropteroyltri-L-glutamate + L-Homocysteine <=> Tetrahydropteroyltri-L-glutamate + L-Methionine (R04405, EC 2.1.1.14). Catalysed by 5-methyltetrahydropteroyltriglutamate--homocysteine methyltransferase: metE (LO772_33920).

Further reactions:
S-Adenosylmethioninamine => 5'-Methylthioadenosine. S-Adenosylmethioninamine + Putrescine <=> 5'-Methylthioadenosine + Spermidine (R01920, EC 2.5.1.16). Catalysed by spermidine synthase: LO772_16950.
5'-Methylthioadenosine => S-Methyl-5-thio-D-ribose 1-phosphate. 5'-Methylthioadenosine + Orthophosphate <=> Adenine + S-Methyl-5-thio-D-ribose 1-phosphate (R01402, EC 2.4.2.28). Catalysed by 5'-methylthioadenosine phosphorylase: LO772_20505; purine-nucleoside/S-methyl-5'-thioadenosine phosphorylase / adenosine deaminase: pgeF (LO772_24680).
S-Methyl-5-thio-D-ribose 1-phosphate <=> S-Methyl-5-thio-D-ribulose 1-phosphate (R04420, EC 5.3.1.23). Catalysed by methylthioribose-1-phosphate isomerase: mtnA (LO772_21815).
L-Cystathionine <=> L-Cysteine. L-Cystathionine + H2O <=> L-Cysteine + Ammonia + 2-Oxobutanoate (R01001, EC 4.4.1.1). Catalysed by cystathionine gamma-lyase: LO772_18165.
O-Acetyl-L-serine + Hydrogen sulfide => L-Cysteine. O-Acetyl-L-serine + Hydrogen sulfide <=> L-Cysteine + Acetate (R00897, EC 2.5.1.47). Catalysed by cysteine synthase: LO772_09575.
Methanethiol => L-Methionine. O-Acetyl-L-homoserine + Methanethiol <=> L-Methionine + Acetate (R00651, EC 2.5.1.49). Catalysed by O-acetylhomoserine (thiol)-lyase: LO772_33010.
L-Homoserine => O-Acetyl-L-homoserine. Acetyl-CoA + L-Homoserine <=> CoA + O-Acetyl-L-homoserine (R01776, EC 2.3.1.31). Catalysed by homoserine O-acetyltransferase/O-succinyltransferase: LO772_32770, LO772_33015.
O-Acetyl-L-homoserine => L-Homocysteine. O-Acetyl-L-homoserine + Hydrogen sulfide <=> L-Homocysteine + Acetate (R01287, EC 2.5.1.49). Catalysed by O-acetylhomoserine (thiol)-lyase: LO772_33010.
O-Acetyl-L-homoserine => L-Homocysteine. O-Acetyl-L-homoserine + Thiosulfate + Thioredoxin + H+ <=> L-Homocysteine + Sulfite + Thioredoxin disulfide + Acetate (R02026). Catalysed by cystathionine gamma-synthase: LO772_20780; O-acetylhomoserine (thiol)-lyase: LO772_33010.
O-Acetyl-L-homoserine => L-Cystathionine. O-Acetyl-L-homoserine + L-Cysteine <=> L-Cystathionine + Acetate (R03217, EC 2.5.1.48). Catalysed by cystathionine gamma-synthase: LO772_20780.
O-Succinyl-L-homoserine => 2-Oxobutanoate. O-Succinyl-L-homoserine + H2O <=> 2-Oxobutanoate + Succinate + Ammonia (R00999, EC 2.5.1.48). Catalysed by cystathionine gamma-synthase: LO772_20780.
2-Oxobutanoate <=> (S)-2-Aminobutanoate. (S)-2-Aminobutanoate + 2-Oxoglutarate <=> 2-Oxobutanoate + L-Glutamate (R10991, EC 2.6.1.42). Catalysed by branched-chain amino acid aminotransferase: LO772_18500, LO772_27960, LO772_11535.
(S)-2-Aminobutanoate => gamma-L-Glutamyl-L-2-aminobutyrate. ATP + L-Glutamate + (S)-2-Aminobutanoate <=> ADP + Orthophosphate + gamma-L-Glutamyl-L-2-aminobutyrate (R10993, EC 6.3.2.2). Catalysed by glutamate---cysteine ligase: egtA (LO772_26270).
O-Succinyl-L-homoserine => L-Homocysteine. O-Succinyl-L-homoserine + Hydrogen sulfide <=> L-Homocysteine + Succinate (R01288, EC 2.5.1.48). Catalysed by cystathionine gamma-synthase: LO772_20780.
L-Cysteine <=> Pyruvate. L-Cysteine + H2O <=> Hydrogen sulfide + Pyruvate + Ammonia (R00782, EC 4.4.1.1, 4.4.1.28). Catalysed by cystathionine gamma-lyase: LO772_18165; L-cysteine desulfidase: LO772_09575.
3-Sulfino-L-alanine => 3-Sulfinylpyruvate. 3-Sulfino-L-alanine + 2-Oxoglutarate <=> 3-Sulfinylpyruvate + L-Glutamate (R02619, EC 2.6.1.1). Catalysed by aspartate aminotransferase: LO772_29120, LO772_14220.
Mercaptopyruvate => Pyruvate. Mercaptopyruvate + Thioredoxin <=> Hydrogen sulfide + Pyruvate + Thioredoxin disulfide (R03105, EC 2.8.1.2). Catalysed by thiosulfate/3-mercaptopyruvate sulfurtransferase: LO772_15850, LO772_09860.
L-Cysteine <=> Mercaptopyruvate. L-Cysteine + 2-Oxoglutarate <=> Mercaptopyruvate + Glutamate (R00896, EC 2.6.1.1). Catalysed by aspartate aminotransferase: LO772_29120, LO772_14220.
L-Cysteate <=> 3-Sulfopyruvate. L-Cysteate + 2-Oxoglutarate <=> 3-Sulfopyruvate + L-Glutamate (R02433, EC 2.6.1.1). Catalysed by aspartate aminotransferase: LO772_29120, LO772_14220.
L-Cystine => Thiocysteine. L-Cystine + H2O <=> Pyruvate + Ammonia + Thiocysteine (R02408, EC 4.4.1.1). Catalysed by cystathionine gamma-lyase: LO772_18165.
O-Phospho-L-serine <=> 3-Phosphonooxypyruvate. O-Phospho-L-serine + 2-Oxoglutarate <=> 3-Phosphonooxypyruvate + L-Glutamate (R04173, EC 2.6.1.52). Catalysed by phosphoserine aminotransferase: serC (LO772_15175).
3-Phosphonooxypyruvate <=> 3-Phospho-D-glycerate. 3-Phospho-D-glycerate + NAD+ <=> 3-Phosphonooxypyruvate + NADH + H+ (R01513, EC 1.1.1.95). Catalysed by D-3-phosphoglycerate dehydrogenase / 2-oxoglutarate reductase: serA (LO772_11545).
O-Phospho-L-serine => L-Cysteine. O-Phospho-L-serine + Hydrogen sulfide <=> L-Cysteine + Orthophosphate (R07274, EC 2.5.1.47). Catalysed by cysteine synthase: LO772_09575.
1-Aminocyclopropane-1-carboxylate => 2-Oxobutanoate. 1-Aminocyclopropane-1-carboxylate + H2O <=> 2-Oxobutanoate + Ammonia (R00997, EC 3.5.99.7). Catalysed by 1-aminocyclopropane-1-carboxylate deaminase: LO772_18195.
(2R)-3-Sulfolactate <=> 3-Sulfopyruvate. (2R)-3-Sulfolactate + NAD+ <=> 3-Sulfopyruvate + NADH + H+ (R07136, EC 1.1.1.37). Catalysed by malate dehydrogenase: LO772_13610.

Compounds on the reference map, across all species:
S-Adenosyl-L-methionine; S-Adenosyl-L-homocysteine; Pyruvate; L-Alanine; L-Aspartate; Glutathione; Sulfate; L-Serine; L-Methionine; Sulfite; L-Cysteine; 2-Oxobutanoate; L-Homocysteine; 5'-Methylthioadenosine; 3-Phospho-D-glycerate; L-Homoserine; Hydrogen sulfide; Methanethiol; L-Aspartate 4-semialdehyde; L-Cystine; L-Cysteate; 3-Sulfino-L-alanine; D-Cysteine; Mercaptopyruvate; O-Acetyl-L-serine; O-Phospho-L-serine; O-Acetyl-L-homoserine; O-Succinyl-L-homoserine; S-Adenosylmethioninamine; 4-Methylthio-2-oxobutanoic acid; 1-Aminocyclopropane-1-carboxylate; L-Homocystine; Thiocysteine; Dehydroalanine; L-Cystathionine; (S)-2-Aminobutanoate; L-Methionine S-oxide; 4-Phospho-L-aspartate; 5-Methylthio-D-ribose; N-Formylmethionine; 3-Phosphonooxypyruvate; S-Inosyl-L-homocysteine; S-Ribosyl-L-homocysteine; S-Methyl-5-thio-D-ribose 1-phosphate; S-Methyl-5-thio-D-ribulose 1-phosphate; Nicotianamine; Aminoacyl-L-methionine; S-Glutathionyl-L-cysteine; 3-Sulfinylpyruvate; 3-Sulfopyruvate; 3-Mercaptolactate; S-Sulfo-L-cysteine; Ethylene; 3-(Methylthio)propanoate; Sulfur dioxide; 1-Deoxy-D-xylulose 5-phosphate; HSO3-; (S)-3-Sulfolactate; (2R)-3-Sulfolactate; 1,2-Dihydroxy-5-(methylthio)pent-1-en-3-one; 2,3-Diketo-5-methylthiopentyl-1-phosphate; 2-Hydroxy-3-keto-5-methylthiopentenyl-1-phosphate; N-Acyl-L-homoserine lactone; 5'-S-Methyl-5'-thioinosine; gamma-L-Glutamyl-L-2-aminobutyrate; Ophthalmate; S-Methyl-1-thio-D-xylulose 5-phosphate

Name of this pathway: Cysteine and methionine metabolism - Yinghuangia sp. ASG 101
KEGG pathway yia00270
Class: Metabolism > Amino acid metabolism

Cysteine and methionine are sulfur-containing amino acids. Cysteine is synthesized from serine through different pathways in different organism groups. In bacteria and plants, cysteine is converted from serine (via acetylserine) by transfer of hydrogen sulfide. In animals, methionine-derived homocysteine is used as sulfur source and its condensation product with serine (cystathionine) is converted to cysteine. Cysteine is metabolized to pyruvate in multiple routes. Methionine is an essential amino acid, which animals cannot synthesize. In bacteria and plants, methionine is synthesized from aspartate. S-Adenosylmethionine (SAM), synthesized from methionine and ATP, is a methyl group donor in many important transfer reactions including DNA methylation for regulation of gene expression. SAM may also be used to regenerate methionine in the methionine salvage pathway.

Modules complete in this genome:
Methionine degradation (M00035)
Cysteine biosynthesis, homocysteine + serine => cysteine (M00338)

Related pathways:
Glycolysis / Gluconeogenesis; Alanine, aspartate and glutamate metabolism; Glycine, serine and threonine metabolism; Valine, leucine and isoleucine biosynthesis; Taurine and hypotaurine metabolism; Glutathione metabolism; Pyruvate metabolism; Propanoate metabolism; Pantothenate and CoA biosynthesis; Terpenoid backbone biosynthesis; Sulfur metabolism
